One subsystem of KBase model GCF_000473305.1, a genome-scale metabolic model of Bacteroidales bacterium CF: 4 reactions and 5 genes.
The model file names no subsystems; reactions are grouped by the subsystem or pathway that their identifiers have in BiGG, VMH, KEGG or MetaCyc, so a group may be only a fragment of its pathway.

- NAD + Glycerol <=> NADH + H+ + Glycerone in the cytosol. glycerol:NAD+ 2-oxidoreductase (EC 1.1.1.6), encoded by BRDCF_RS03395.
- ATP + Glycerol <=> ADP + H+ + Glycerol-3-phosphate in the cytosol. ATP:glycerol 3-phosphotransferase (EC 2.7.1.30), encoded by BRDCF_RS08400.
- NAD + Glycerol <=> NADH + H+ + D-Glyceraldehyde in the cytosol. Glycerol:NAD+ oxidoreductase (EC 1.1.1.-, 1.1.1.1, 1.1.1.21), encoded by BRDCF_RS10145 and BRDCF_RS11145.
- H2O + NAD + D-Glyceraldehyde => NADH + 2 H+ + Glycerate in the cytosol. D-Glyceraldehyde:NAD+ oxidoreductase (EC 1.2.1.3), encoded by BRDCF_RS08505.

Subsystem: Glycerolipid metabolism